LPS core biosynthesis in Leptospira alstonii serovar Pingchang str. 80-412

Class: Bacterial outer membrane biogenesis. Proteins placed by automatic annotation (unreviewed entries).

Member: lipid IVA 3-deoxy-D-manno-octulosonic acid transferase (EC 2.4.99.12). Genes: waaA (LEP1GSC193_1442, T0HDF8)
  lipid IVA (E. coli) + CMP-3-deoxy-beta-D-manno-octulosonate = alpha-Kdo-(2->6)-lipid IVA (E. coli) + CMP + H(+) [RHEA:28066]
Other members. Genes: LEP1GSC193_4344 (T0H8Z6)
